A KEGG organism pathway
Organism: Heterobasidion irregulare (Eukaryotes > Fungi > Basidiomycetes > Agaricomycetes)
The steps and any description are KEGG's general ones. This genome's genes are matched to them by orthology.
Only part of this genome's gene assignments is listed here.

Genes:
* HETIRDRAFT_310786: hypothetical protein [K08486]
* HETIRDRAFT_43178: hypothetical protein [K08486]
* HETIRDRAFT_437732: hypothetical protein [K08490]
* HETIRDRAFT_56470: hypothetical protein [K08515]
* HETIRDRAFT_331291: hypothetical protein [K08516]
* HETIRDRAFT_312209: hypothetical protein [K08517]

The pathway described above: SNARE interactions in vesicular transport - Heterobasidion irregulare
KEGG pathway hir04130
Class: Genetic Information Processing > Folding, sorting and degradation
